Lipoprotein biosynthesis (N-acyl transfer) in Burkholderia puraquae

Class: Protein modification. Proteins placed by automatic annotation (unreviewed entries).

Member: apolipoprotein N-acyltransferase (EC 2.3.1.269). Genes: lnt (B7G54_30170, A0A1X1P910)
  N-terminal S-1,2-diacyl-sn-glyceryl-L-cysteinyl-[lipoprotein] + a glycerophospholipid = N-acyl-S-1,2-diacyl-sn-glyceryl-L-cysteinyl-[lipoprotein] + a 2-acyl-sn-glycero-3-phospholipid + H(+) [RHEA:48228]
